A KEGG organism pathway
Organism: Streptomyces antimycoticus (Prokaryotes > Bacteria > Actinomycetota > Streptomyces)
Projected from a reference pathway through KEGG orthologs, so not all of it need apply to this organism.
Only part of this genome's gene assignments is listed here.

Reactions
  4-Methylbenzyl alcohol => p-Tolualdehyde. 4-Methylbenzyl alcohol + NAD+ <=> p-Tolualdehyde + NADH + H+ (R05282, EC 1.1.1.90). Catalysed by aryl-alcohol dehydrogenase: QR300_41310.
  2-Methylbenzyl alcohol => 2-Methylbenzaldehyde. 2-Methylbenzyl alcohol + NAD+ <=> 2-Methylbenzaldehyde + NADH + H+ (R05348, EC 1.1.1.90). Catalysed by aryl-alcohol dehydrogenase: QR300_41310.
  3-Methylbenzyl alcohol => 3-Methylbenzaldehyde. 3-Methylbenzyl alcohol + NAD+ <=> 3-Methylbenzaldehyde + NADH + H+ (R05347, EC 1.1.1.90). Catalysed by aryl-alcohol dehydrogenase: QR300_41310.
  2-Hydroxy-2,4-pentadienoate => 4-Hydroxy-2-oxopentanoate. 2-Hydroxy-2,4-pentadienoate + H2O <=> 4-Hydroxy-2-oxopentanoate (R02601, EC 4.2.1.80). Catalysed by 2-keto-4-pentenoate hydratase: QR300_07715, mhpD (QR300_10255), QR300_10275.
  4-Hydroxy-2-oxopentanoate => Pyruvate + Acetaldehyde. Acetaldehyde + Pyruvate <=> 4-Hydroxy-2-oxopentanoate (R00750, EC 4.1.3.39). Catalysed by 4-hydroxy 2-oxovalerate aldolase: dmpG (QR300_07705), dmpG (QR300_10245).
  Acetaldehyde <=> Acetyl-CoA. Acetaldehyde + CoA + NAD+ <=> Acetyl-CoA + NADH + H+ (R00228, EC 1.2.1.10). Catalysed by acetaldehyde dehydrogenase: QR300_07710, QR300_10250.
  2-Hydroxy-5-methyl-cis,cis-muconic semialdehyde => 2-Hydroxy-5-methyl-cis,cis-muconate. 2-Hydroxy-5-methyl-cis,cis-muconic semialdehyde + NAD+ + H2O <=> 2-Hydroxy-5-methyl-cis,cis-muconate + NADH + H+ (R05353, EC 1.2.1.85). Catalysed by aminomuconate-semialdehyde/2-hydroxymuconate-6-semialdehyde dehydrogenase: QR300_10280.
  2-Hydroxy-5-methyl-cis,cis-muconate <=> 2-Oxo-5-methyl-cis-muconate (R05389, EC 5.3.2.6). Catalysed by 4-oxalocrotonate tautomerase: QR300_10340, QR300_38270.
  2-Oxo-5-methyl-cis-muconate => 2-Hydroxy-cis-hex-2,4-dienoate. 2-Oxo-5-methyl-cis-muconate <=> 2-Hydroxy-cis-hex-2,4-dienoate + CO2 (R05374, EC 4.1.1.77). Catalysed by 2-oxo-3-hexenedioate decarboxylase: QR300_10270.
  2-Hydroxy-5-methyl-cis,cis-muconic semialdehyde => 2-Hydroxy-cis-hex-2,4-dienoate. 2-Hydroxy-5-methyl-cis,cis-muconic semialdehyde + H2O <=> Formate + 2-Hydroxy-cis-hex-2,4-dienoate (R05865, EC 3.7.1.9). Catalysed by 2-hydroxymuconate-semialdehyde hydrolase: QR300_03365.

The pathway described above: Xylene degradation - Streptomyces antimycoticus
KEGG pathway sant00622
Class: Metabolism > Xenobiotics biodegradation and metabolism
